Organism: Avicennia marina
Source: MapMan bin assignment (PLAZA 5.0)

Genes assigned to this bin (2):
- MSTRG.19763
- MSTRG.6284

MapMan bin: Protein homeostasis > ubiquitin-proteasome system > 26S proteasome > 20S core particle > alpha-type components > component alpha type-7
Identifier: 19.2.5.1.1.7
Parent bin: Protein homeostasis > ubiquitin-proteasome system > 26S proteasome > 20S core particle > alpha-type components
